A KEGG organism pathway
Organism: Pseudoalteromonas marina (Prokaryotes > Bacteria > other Gammaproteobacteria > Pseudoalteromonas)
Derived from the reference map by orthology, which does not show that the pathway is active here.

Reactions:
* Palmitoyl-CoA => Hexadecanoic acid. Palmitoyl-CoA + H2O <=> CoA + Hexadecanoic acid (R01274, EC 3.1.2.2, 3.1.2.20, 3.1.2.-). Catalysed by acyl-CoA thioesterase I: CPA52_05935; acyl-CoA thioesterase II: CPA52_00825.
* Stearoyl-CoA => Oleoyl-CoA. Stearoyl-CoA + 2 Ferrocytochrome b5 + Oxygen + 2 H+ <=> Oleoyl-CoA + 2 Ferricytochrome b5 + 2 H2O (R02222, EC 1.14.19.1). Catalysed by stearoyl-CoA desaturase (Delta-9 desaturase): CPA52_15425.
* Links Stearoyl-CoA and Oleoyl-CoA. Stearoyl-CoA + NADPH + H+ + Oxygen <=> Oleoyl-CoA + NADP+ + 2 H2O (R12048, EC 1.14.19.-). Catalysed by NADPH-dependent stearoyl-CoA 9-desaturase: CPA52_06850; stearoyl-CoA 9-desaturase NADPH oxidoreductase: CPA52_06845.
* Palmitoyl-CoA => Palmitoleoyl-CoA. Palmitoyl-CoA + 2 Ferrocytochrome b5 + Oxygen + 2 H+ <=> Palmitoleoyl-CoA + 2 Ferricytochrome b5 + 2 H2O (R12173, EC 1.14.19.1). Catalysed by stearoyl-CoA desaturase (Delta-9 desaturase): CPA52_15425.

The pathway described above: Biosynthesis of unsaturated fatty acids - Pseudoalteromonas marina
KEGG pathway pmaa01040
Class: Metabolism > Lipid metabolism
